16bestgem Fistulifera solaris: oleate biosynthesis IV (anaerobic)
Organism: Fistulifera solaris
4 reactions and 8 genes.

1. RXN-16615
   a (3Z)-dodec-3-enoyl-[acp] + a malonyl-[acp] + H+ → a (5Z)-3-oxo-tetradec-5-enoyl-[acp] + a soluble [acyl-carrier protein] + CO2  (cytosol)
   Genes: (FisN_14Lh120 and FisN_14Hh120) or (FisN_17Lh241 and FisN_17Hh241) or (FisN_21Lh055 and FisN_21Hh055)

2. RXN-16621
   a (5Z)-tetradec-5-enoyl-[acp] + a malonyl-[acp] + H+ → a (7Z)-3-oxo-hexadec-7-enoyl-[acp] + a soluble [acyl-carrier protein] + CO2  (cytosol)
   Genes: (FisN_14Lh120 and FisN_14Hh120) or (FisN_17Lh241 and FisN_17Hh241) or (FisN_21Lh055 and FisN_21Hh055)

3. RXN-16625
   a (7Z)-hexadec-7-enoyl-[acp] + a malonyl-[acp] + H+ → a (9Z)-3-oxo-octadec-9-enoyl-[acp] + a soluble [acyl-carrier protein] + CO2  (cytosol)
   Genes: (FisN_14Lh120 and FisN_14Hh120) or (FisN_17Lh241 and FisN_17Hh241) or (FisN_21Lh055 and FisN_21Hh055)

4. 3-hydroxyacyl-[acyl-carrier-protein] dehydratase (RXN-9533)
   a (3R)-3-hydroxydodecanoyl-[acp] → a (2E)-dodec-2-enoyl-[acp] + H2O  (cytosol)
   Genes: FisN_2Hh227 and FisN_2Lh227

Genes: FisN_14Lh120, FisN_14Hh120, FisN_17Lh241, FisN_17Hh241, FisN_21Lh055, FisN_21Hh055, FisN_2Hh227, FisN_2Lh227